External stimuli response > pathogen > pattern-triggered immunity (PTI) network
Marchantia polymorpha, MapMan bin assignment (PLAZA 5.0)

Identifier: 26.9.1
Parent bin: External stimuli response > pathogen
Child terms with annotated genes: External stimuli response > pathogen > pattern-triggered immunity (PTI) network > bacterial elicitor response (5); External stimuli response > pathogen > pattern-triggered immunity (PTI) network > fungal elicitor response (3); External stimuli response > pathogen > pattern-triggered immunity (PTI) network > nematode elicitor response (1)

External stimuli response > pathogen > pattern-triggered immunity (PTI) network > bacterial elicitor response (5):
Mapoly0009s0106 Mapoly0040s0140 Mapoly0068s0069 Mapoly0182s0011 Mapoly0560s0001

External stimuli response > pathogen > pattern-triggered immunity (PTI) network > fungal elicitor response (3):
Mapoly0140s0039, Mapoly0010s0214, Mapoly0080s0051

External stimuli response > pathogen > pattern-triggered immunity (PTI) network > nematode elicitor response (1):
- Mapoly0049s0132
